Amino acid biosynthesis

Organism: Chenopodium quinoa
Source: Plant Reactome R-CQI-5655122; GO: amino acid biosynthetic process (GO:0008652)

Inferred computationally, by protein orthology, from the curated rice pathway; names of forms and residue numbers follow that pathway's proteins.

Parent pathway: Amino acid metabolism
Sub-pathways:
- Alanine biosynthesis III
- Beta-alanine biosynthesis I
- Beta-alanine biosynthesis II
- Beta-alanine biosynthesis III
- Beta-alanine betaine biosynthesis
- Arginine biosynthesis
- Arginine biosynthesis II (acetyl cycle)
- Arginine degradation
- Asparagine biosynthesis
- Asparagine biosynthesis III
- Aspartate biosynthesis I
- Canavanine biosynthesis
- Citrulline biosynthesis
- Cysteine biosynthesis I
- Glutamate biosynthesis I
- Glutamate biosynthesis IV
- Glutamate biosynthesis V
- Glutamine biosynthesis I
- Glycine biosynthesis I
- Histidine biosynthesis I
- Homocysteine biosynthesis
- Homoserine biosynthesis
- Isoleucine biosynthesis from threonine
- Leucine biosynthesis
- Lysine biosynthesis I
- Lysine biosynthesis II
- Lysine biosynthesis VI
- Methionine biosynthesis II
- Ornithine biosynthesis
- Phenylalanine biosynthesis I
- Tryptophan biosynthesis
- Proline biosynthesis I
- Proline biosynthesis V (from arginine)
- Threonine biosynthesis from homoserine
- Valine biosynthesis
- Chorismate biosynthesis
- Glycine betaine biosynthesis III

Members (sub-pathways included) (209): AUR62000231, AUR62001441, AUR62002697, AUR62002721, AUR62003158, AUR62003388, AUR62007204, AUR62011729, AUR62015395, AUR62016748, AUR62016772, AUR62017066, AUR62018285, AUR62018798, AUR62021708, AUR62022333, AUR62022336, AUR62023779, AUR62024020, AUR62024289, AUR62027128, AUR62027645, AUR62028615, AUR62029926, AUR62030340, AUR62033638, AUR62034743, AUR62035223, AUR62035865, AUR62036043, AUR62036044, AUR62037092, AUR62037657, AUR62038008, AUR62038677, AUR62040382, AUR62041284, LOC110681673, LOC110681864, LOC110682188, LOC110682208, LOC110682443, LOC110682494, LOC110682933, LOC110683095, LOC110683155, LOC110683171, LOC110683436, LOC110683440, LOC110683503, LOC110683524, LOC110683880, LOC110684394, LOC110684415, LOC110684856, LOC110685341, LOC110685743, LOC110685801, LOC110686046, LOC110686161, LOC110686173, LOC110688075, LOC110688210, LOC110688224, LOC110688281, LOC110688286, LOC110688806, LOC110689591, LOC110693891, LOC110694082, LOC110694240, LOC110694463, LOC110694498, LOC110694596, LOC110694674, LOC110694732, LOC110694736, LOC110696386, LOC110697499, LOC110697688, LOC110698430, LOC110698437, LOC110698595, LOC110698974, LOC110699287, LOC110699711, LOC110700375, LOC110700405, LOC110700461, LOC110700462, LOC110700549, LOC110700612, LOC110700985, LOC110701040, LOC110701458, LOC110701987, LOC110702073, LOC110702416, LOC110702481, LOC110702866, LOC110702963, LOC110703579, LOC110703709, LOC110703812, LOC110704199, LOC110704955, LOC110705119, LOC110705557, LOC110705575, LOC110705616, LOC110705655, LOC110706070, LOC110706314, LOC110706616, LOC110706869, LOC110707558, LOC110709223, LOC110709274, LOC110709299, LOC110709664, LOC110710411, LOC110710563, LOC110710572, LOC110711543, LOC110711610, LOC110711820, LOC110711950, LOC110711963, LOC110712417, LOC110712591, LOC110712734, LOC110712814, LOC110712844, LOC110712904, LOC110713323, LOC110713884, LOC110714170, LOC110714571, LOC110714929, LOC110715024, LOC110715321, LOC110716826, LOC110717369, LOC110717418, LOC110717632, LOC110717694, LOC110718230, LOC110718240, LOC110719231, LOC110720898, LOC110720919, LOC110721005, LOC110721449, LOC110722294, LOC110722423, LOC110722428, LOC110722736, LOC110722819, LOC110724051, LOC110724415, LOC110724845, LOC110724874, LOC110724961, LOC110725264, LOC110726435, LOC110726497, LOC110727239, LOC110727432, LOC110727489, LOC110727867, LOC110728153, LOC110728172, LOC110728525, LOC110728542, LOC110728543, LOC110728845, LOC110729568, LOC110729710, LOC110730119, LOC110730190, LOC110731968, LOC110731977, LOC110732265, LOC110732357, LOC110732532, LOC110732609, LOC110733915, LOC110734423, LOC110734467, LOC110735052, LOC110735841, LOC110736023, LOC110736158, LOC110736310, LOC110736370, LOC110736989, LOC110737045, LOC110737699, LOC110737871, LOC110737986, LOC110738453, LOC110738533, LOC110738678, LOC110738706, LOC110739185, LOC110739245, LOC110740078, LOC110740099, LOC110740109